A KEGG organism pathway
Organism: Acidianus sulfidivorans (Prokaryotes > Archaea > Thermoproteota > Acidianus)
Projected from a reference pathway through KEGG orthologs, so not all of it need apply to this organism.
Only part of this genome's gene assignments is listed here.

[Reactions]
- UDP-glucose => UDP-6-sulfoquinovose. UDP-glucose + Sulfite <=> UDP-6-sulfoquinovose + H2O (R05775, EC 3.13.1.1). Catalysed by UDP-sulfoquinovose synthase: DFR86_08145.
- D-Glycerate => 2-Phospho-D-glycerate. D-Glycerate + ATP <=> 2-Phospho-D-glycerate + ADP (R08572, EC 2.7.1.165). Catalysed by glycerate 2-kinase: DFR86_05460.

This pathway is Glycerolipid metabolism - Acidianus sulfidivorans.
KEGG pathway asul00561
Class: Metabolism > Lipid metabolism
